Organism: Chryseobacterium koreense CCUG 49689. Proteins placed by automatic annotation (unreviewed entries).

Sub-pathway: UDP-alpha-D-glucuronate from UDP-alpha-D-glucose
Step 1 of 1: UDP-glucose 6-dehydrogenase (EC 1.1.1.22). Genes: ACM44_03780 (A0A0J7J283)
  UDP-alpha-D-glucose + 2 NAD(+) + H2O = UDP-alpha-D-glucuronate + 2 NADH + 3 H(+) [RHEA:23596]

Pathway: UDP-alpha-D-glucuronate biosynthesis (nucleotide-sugar biosynthesis) in Chryseobacterium koreense CCUG 49689.
